DTTP biosynthesis in Lacibacter luteus

Class: Pyrimidine metabolism. Proteins placed by automatic annotation (unreviewed entries).

Member: thymidylate synthase (EC 2.1.1.45). Genes: thyA (ESA94_05245, A0A4Q1CNT4)
  dUMP + (6R)-5,10-methylene-5,6,7,8-tetrahydrofolate = 7,8-dihydrofolate + dTMP [RHEA:12104]
